# Cell cycle organisation > mitosis and meiosis > meiotic recombination > meiotic crossover > class I interference-sensitive crossover pathway > transverse filament protein of synaptonemal complex (ZYP1/ZIP1)

Organism: Vanilla planifolia
Source: MapMan bin assignment (PLAZA 5.0)

Genes assigned to this bin (1):
- HPP92_004286

Identifier: 13.3.5.5.1.3
Parent bin: Cell cycle organisation > mitosis and meiosis > meiotic recombination > meiotic crossover > class I interference-sensitive crossover pathway
